Reactions with no subsystem in Mycobacterium moriokaense CIP105393
Subsystem of EMBL GEMs Mycobacterium moriokaense CIP105393, a genome-scale metabolic model of Mycobacterium moriokaense CIP105393. It holds 21 reactions and 16 genes.

1. 4 carboxymuconolactone decarboxylase (CMLDC), EC 4.1.1.44
   4-Carboxymuconolactone => CO2 + H+ + 5-Oxo-4,5-dihydrofuran-2-acetate  (cytosol)
   Genes: WP_083153591.1

2. 3 hydroxyacyl CoA dehydratase  3 hydroxydodecanoyl CoA (ECOAH5_2)
   (S)-3-Hydroxydodecanoyl-CoA <=> H2O + Trans Dodec 2 enoyl CoA  (cytosol)
   Genes: WP_083153017.1 or WP_083156463.1

3. NAD(P)H-flavin oxidoreductase (FLDO), EC 1.5.1.39
   Reduced FMN + NADP+ => FMN + H+ + NADPH  (cytosol)
   Genes: WP_083150402.1

4. Glutaredoxin reductase (GRXR), EC 1.8.4.2
   Glutaredoxin (oxidized) + 2 Reduced glutathione => Glutaredoxin (reduced) + Oxidized glutathione  (cytosol)
   Genes: WP_083154160.1

5. SCYSSL (SCYSSL_1)
   2 Reduced glutathione + S-Sulfo-L-cysteine <=> L-Cysteine + Oxidized glutathione + H+ + Sulfite  (cytosol)

6. Biomass reaction (Growth)
   0.000215957 10-Formyltetrahydrofolate + 0.497466 L-Alanine + 0.000215957 S-Adenosyl-L-methionine + 0.286451 L-Arginine + 0.233442 L-Asparagine + 0.233442 L-Aspartate + 52.4155 ATP + 0.00504062 Calcium + 0.00504062 Chloride + 0.000557809 CoA + 9.68419e-05 Co2+ + 0.129292 CTP + 0.000686609 Cu2+ + 0.0886878 L-Cysteine + 0.0253397 DATP + 0.0261638 DCTP + 0.0261638 DGTP + 0.0253397 DTTP + 0.000215957 FAD + 0.00650293 Fe2+ + 0.00756142 Fe3+ + 0.254849 L-Glutamine + 0.254849 L-Glutamate + 0.59329 Glycine + 0.208303 GTP + 47.0666 H2O + 0.0917461 L-Histidine + 0.281354 L-Isoleucine + 0.189029 Potassium + 0.436303 L-Leucine + 0.332324 L-Lysine + 0.148832 L-Methionine + 0.00840103 Magnesium + 0.000215957 5,10-Methylenetetrahydrofolate + 0.000669178 Mn2+ + 9.68419e-05 Menaquinol 8 + 0.00177318 NAD+ + 0.000432883 NADP+ + 0.179414 L-Phenylalanine + 0.214074 L-Proline + 0.000215957 Pyridoxal 5'-phosphate + 0.000215957 Riboflavin + 0.208977 L-Serine + 0.004201 Sulfate + 0.000215957 5,6,7,8-Tetrahydrofolate + 0.000215957 Thiamine diphosphate + 0.245675 L-Threonine + 0.0550478 L-Tryptophan + 0.133541 L-Tyrosine + 0.0968419 Undecaprenyl-diphospho-N-acetylmuramoyl-(N-acetylglucosamine)-L-ala-D-glu-meso-2,6-diaminopimeloyl-D-ala-D-ala + 0.139553 UTP + 0.409798 L-Valine + 0.000330231 Zinc => 52.2462 ADP + 52.2462 H+ + 52.242 Phosphate + 0.749462 Diphosphate  (cytosol)

7. Acetohydroxy acid isomeroreductase (KARA1i), EC 1.1.1.86
   (S)-2-Acetolactate + H+ + NADPH => (R)-2,3-Dihydroxy-3-methylbutanoate + NADP+  (cytosol)
   Genes: WP_083157383.1

8. 3-ketoacyl-CoA thiolase (KAT2), EC 2.3.1.9
   3-Oxohexanoyl-CoA + CoA => Acetyl-CoA + Butanoyl-CoA  (cytosol)
   Genes: WP_083153153.1 or WP_083154762.1 or WP_083157122.1

9. Hydroxymethylglutaryl CoA synthase (ir) (HMGCOASi), EC 2.3.3.10
   Acetoacetyl-CoA + Acetyl-CoA + H2O => CoA + H+ + Hydroxymethylglutaryl CoA  (cytosol)
   Genes: WP_083157636.1

10. 3-ketoacyl-CoA thiolase (KAT3), EC 2.3.1.9
   3-Oxooctanoyl-CoA + CoA => Acetyl-CoA + Hexanoyl-CoA (n-C6:0CoA)  (cytosol)
   Genes: WP_083153153.1 or WP_083154762.1 or WP_083157122.1

11. 3-ketoacyl-CoA thiolase (KAT4), EC 2.3.1.9
   3-Oxodecanoyl-CoA + CoA => Acetyl-CoA + Octanoyl-CoA (n-C8:0CoA)  (cytosol)
   Genes: WP_083153153.1 or WP_083154762.1 or WP_083157122.1

12. 3-ketoacyl-CoA thiolase (KAT5), EC 2.3.1.9
   3-Oxododecanoyl-CoA + CoA => Acetyl-CoA + Decanoyl-CoA (n-C10:0CoA)  (cytosol)
   Genes: WP_083153153.1 or WP_083154762.1 or WP_083157122.1

13. 3-ketoacyl-CoA thiolase (KAT6), EC 2.3.1.9
   3-Oxotetradecanoyl-CoA + CoA => Acetyl-CoA + Dodecanoyl-CoA (n-C12:0CoA)  (cytosol)
   Genes: WP_083153153.1 or WP_083154762.1 or WP_083157122.1

14. 3-ketoacyl-CoA thiolase (KAT7), EC 2.3.1.9
   3-Oxohexadecanoyl-CoA + CoA => Acetyl-CoA + Tetradecanoyl-CoA (n-C14:0CoA)  (cytosol)
   Genes: WP_083153153.1 or WP_083154762.1 or WP_083157122.1

15. NADH oxidase (NOX), EC 1.6.3.3
   H+ + NADH + O2 => Hydrogen peroxide + NAD+  (cytosol)
   Genes: WP_083150134.1 and WP_083150135.1

16. Phosphoglycerate mutase (PGM_1), EC 5.4.2.12
   3-Phospho-D-glycerate <=> D-Glycerate 2-phosphate  (cytosol)
   Genes: WP_083150128.1

17. PPGKr, EC 3.1.3.9
   D-Glucose 6-phosphate + H2O => D-Glucose + Phosphate  (cytosol)
   Genes: WP_083156281.1

18. Phosphonate hydrogenase (periplasm) (PPTHpp)
   H2O + Phosphonate => H2 + Phosphate  (periplasm)
   Genes: WP_083150399.1

19. Cystathionine g lyase (CYSTGL_1)
   H2O + L Cystathionine => 2-Oxobutanoate + L-Cysteine + Ammonium  (cytosol)
   Genes: WP_083157409.1

20. Cystathionine b lyase (CYSTL_1)
   H2O + L Cystathionine => L-Homocysteine + Ammonium + Pyruvate  (cytosol)
   Genes: WP_083157409.1

21. Cystathionine b synthase (CYSTS_2)
   L-Homocysteine + L-Serine => H2O + L Cystathionine  (cytosol)

Genes: WP_083153591.1, WP_083157409.1, WP_083153017.1, WP_083156463.1, WP_083150402.1, WP_083154160.1, WP_083157636.1, WP_083157383.1, WP_083153153.1, WP_083154762.1, WP_083157122.1, WP_083150134.1, WP_083150135.1, WP_083150128.1, WP_083156281.1, WP_083150399.1